linalool biosynthesis I

Organism: Lactuca sativa
Source: LettuceCyc enzyme list, placed on PMN pathways by enzyme name (computationally predicted pathway/genome database)

Reactions in order:
1. prenyl diphosphate + 3-methylbut-3-en-1-yl diphosphate => geranyl diphosphate + diphosphate (EC 2.5.1.1; GPPSYN-RXN)
   enzyme: geranyl diphosphate synthase, encoded by LSAT_1_V5_GN_5_2060, LSAT_1_V5_GN_9_93760, LSAT_1_V5_GN_6_100621, LSAT_1_V5_GN_7_49040, LSAT_1_V5_GN_7_114941, LSAT_1_V5_GN_3_33400, LSAT_1_V5_GN_9_93420
2. geranyl diphosphate + H2O => (3R)-linalool + diphosphate (EC 4.2.3.26; 4.2.3.26-RXN)
   enzyme: linalool synthase, encoded by LSAT_1_V5_GN_6_33381, LSAT_1_V5_GN_6_33321, LSAT_1_V5_GN_6_32320, LSAT_1_V5_GN_6_33341, LSAT_1_V5_GN_8_142860, LSAT_1_V5_GN_8_142841, LSAT_1_V5_GN_8_143560, LSAT_1_V5_GN_8_142801, LSAT_1_V5_GN_8_143701, LSAT_1_V5_GN_8_143440, LSAT_1_V5_GN_2_110381

Genes (18): LSAT_1_V5_GN_5_2060, LSAT_1_V5_GN_9_93760, LSAT_1_V5_GN_6_100621, LSAT_1_V5_GN_7_49040, LSAT_1_V5_GN_7_114941, LSAT_1_V5_GN_3_33400, LSAT_1_V5_GN_9_93420, LSAT_1_V5_GN_6_33381, LSAT_1_V5_GN_6_33321, LSAT_1_V5_GN_6_32320, LSAT_1_V5_GN_6_33341, LSAT_1_V5_GN_8_142860, LSAT_1_V5_GN_8_142841, LSAT_1_V5_GN_8_143560, LSAT_1_V5_GN_8_142801, LSAT_1_V5_GN_8_143701, LSAT_1_V5_GN_8_143440, LSAT_1_V5_GN_2_110381

Identifier: PWY-7182
Pathway class: Monoterpenoid Biosynthesis
Expected taxonomic range: Eukaryota
Expected taxonomic range: Eukaryota
References: PMID 10562427, 17440821

Summary (from the reference record of this pathway):
General Background Linalool is an acyclic monoterpene alcohol with a pleasant fragrance associated with a diverse array of plants. It is a primary compound in floral scent research. Both (3R)-linalool and (3S)-linalool enantiomeric forms occur in nature. Linalool is involved as an attractant in plant interactions with pollinators, herbivores and parasitoids. It has also been shown to be induced by artificial wounding and by jasmonic acid [PMID 17440821]. The de novo synthesis of linalool has been demonstrated in floral tissues [PMID 17440821], barks and roots. Fungi, junipers, dicots and monocots emit linalool along with other monoterpenoids. About this Pathway This pathway describes the synthesis of (3R)-linalool in Artemisia annua. The enzyme farnesyl pyrophosphate synthase catalyzes the synthesis of geranyl diphosphate from dimethylallyl diphosphate. Linalool synthase then catalyzes the conversion of geranyl diphosphate to (3R)-linalool.
